Ubiquinone biosynthesis in Pontivivens nitratireducens

Class: Cofactor biosynthesis. Proteins placed by automatic annotation (unreviewed entries).

Member: 4-hydroxybenzoate polyprenyltransferase (EC 2.5.1.39). Genes: ubiA (G8E03_14860, A0A6G7VPG1)
  all-trans-octaprenyl diphosphate + 4-hydroxybenzoate = 4-hydroxy-3-(all-trans-octaprenyl)benzoate + diphosphate [RHEA:27782]
Member: 2-methoxy-6-polyprenyl-1,4-benzoquinol methylase (EC 2.1.1.201); demethylmenaquinone methyltransferase (EC 2.1.1.163). Genes: ubiE (G8E03_01630, A0A6G7VI85)
  a 2-methoxy-6-(all-trans-polyprenyl)benzene-1,4-diol + S-adenosyl-L-methionine = a 5-methoxy-2-methyl-3-(all-trans-polyprenyl)benzene-1,4-diol + S-adenosyl-L-homocysteine + H(+) [RHEA:28286]
  a 2-demethylmenaquinol + S-adenosyl-L-methionine = a menaquinol + S-adenosyl-L-homocysteine + H(+) [RHEA:42640]
Member: 3-demethylubiquinol 3-O-methyltransferase (EC 2.1.1.64); 2-polyprenyl-6-hydroxyphenol methylase (EC 2.1.1.222). Genes: ubiG (G8E03_00235, A0A6G7VHE9)
  a 3-demethylubiquinol + S-adenosyl-L-methionine = a ubiquinol + S-adenosyl-L-homocysteine + H(+) [RHEA:44380]
  a 3-(all-trans-polyprenyl)benzene-1,2-diol + S-adenosyl-L-methionine = a 2-methoxy-6-(all-trans-polyprenyl)phenol + S-adenosyl-L-homocysteine + H(+) [RHEA:31411]
Other members. Genes: ubiB (G8E03_01625, A0A6G7VHV2), G8E03_09650 (A0A6G7VM77), G8E03_14275 (A0A6G7VPV5)
